Hopanoid biosynthesis in Rhodoplanes elegans

Class: Secondary metabolite biosynthesis. Proteins placed by automatic annotation (unreviewed entries).

Other members. Genes: shc (CH338_02300, A0A327KTX5)
